Receptor: CALCRL
Organism: Callithrix jacchus

Ligands in cell-cell communication lists:
ADM: listed by ConnectomeDB2025; inferred from the human pair; PMID 7592696, 9620797
ADM2: listed by ConnectomeDB2025; inferred from the human pair; PMID 14615490
CALCB: listed by ConnectomeDB2025; inferred from the human pair; PMID 12234182, 14668209, 8626685, 9620797, 27784654